EMBL GEMs Labrenzia alba CECT 7551: Citric Acid Cycle
Organism: Labrenzia alba CECT 7551
9 reactions and 15 genes.
The model file names no subsystems; reactions are grouped by the subsystem or pathway that their identifiers have in BiGG, VMH, KEGG or MetaCyc, so a group may be only a fragment of its pathway.

1. Oxoglutarate dehydrogenase (dihydrolipoamide S-succinyltransferase) (AKGDb), EC 2.3.1.61
   Coenzyme A + S Succinyldihydrolipoamide -> Succinyl-CoA + Dihydrolipoamide  (cytosol)
   Genes: WP_055677144.1 or WP_082436974.1

2. Succinyl-CoA synthetase (ADP-forming) (SUCOAS), EC 6.2.1.5
   ATP + Coenzyme A + Succinate <-> ADP + Phosphate + Succinyl-CoA  (cytosol)
   Genes: WP_055677146.1 and WP_055677147.1

3. Fumarase (FUM), EC 4.2.1.2
   Fumarate + H2O <-> L-Malate  (cytosol)
   Genes: WP_055676567.1 or WP_055677308.1

4. Malate dehydrogenase (MDH), EC 1.1.1.37
   L-Malate + Nicotinamide adenine dinucleotide <-> H+ + Nicotinamide adenine dinucleotide - reduced + Oxaloacetate  (cytosol)
   Genes: WP_055677148.1

5. Citrate synthase (CS), EC 2.3.3.3
   Acetyl-CoA + H2O + Oxaloacetate -> Citrate + Coenzyme A + H+  (cytosol)
   Genes: WP_055674489.1 or WP_055677369.1 or WP_055679405.1 or WP_055679556.1

6. Aconitase (ACONT), EC 4.2.1.3
   Citrate <-> Isocitrate  (cytosol)
   Genes: WP_055679249.1 or WP_055679250.1

7. Aconitase (half-reaction B, Isocitrate hydro-lyase) (ACONTb), EC 4.2.1.3
   Cis-Aconitate + H2O <-> Isocitrate  (cytosol)
   Genes: WP_055679249.1 or WP_055679250.1

8. Isocitrate dehydrogenase (NADP) (ICDHyr), EC 1.1.1.42
   Isocitrate + Nicotinamide adenine dinucleotide phosphate <-> 2-Oxoglutarate + CO2 + Nicotinamide adenine dinucleotide phosphate - reduced  (cytosol)
   Genes: WP_055674856.1 or WP_055674862.1

9. Aconitase (half-reaction A, Citrate hydro-lyase) (ACONTa), EC 4.2.1.3
   Citrate <-> Cis-Aconitate + H2O  (cytosol)
   Genes: WP_055679249.1 or WP_055679250.1